One subsystem of AGORA2 Nevskia ramosa DSM 11499, a genome-scale metabolic model of Nevskia ramosa DSM 11499, version 2.01: 221 reactions and 29 genes (part 2 of 2).
Reactions are grouped by the subsystem they have in other AGORA2 strains.

- H2O + phosphatidylethanolamine (dioctadec-11-enoyl, n-C18:1) → 1-Acyl-sn-glycero-3-phosphoethanolamine (n-C18:1) + H+ + octadecenoate (n-C18:1) in the cytoplasm. Phospholipase A2 (phosphatidylethanolamine, n-C18:1) (EC 3.1.1.4), encoded by g.207204.CDS.2255. MetaNetX MNXR80406.
- 1-Acyl-sn-glycero-3-phosphoethanolamine (n-C18:1) + H2O → sn-Glycero-3-phosphoethanolamine + H+ + octadecenoate (n-C18:1) in the cytoplasm. Lysophospholipase L1 (2-acylglycerophosphoethanolamine, n-C18:1) (EC 3.1.1.5), encoded by g.207204.CDS.202 or g.207204.CDS.196. MetaNetX MNXR80383.
- H2O + 1,2-dioctadec-11-enoyl-sn-glycerol 3-phosphate → 2-octadec-11-enoyl-sn-glycerol 3-phosphate + octadecenoate (n-C18:1) in the cytoplasm. Phospholipase A1 (phosphatidate, n-C18:1) (EC 3.1.1.32), encoded by g.207204.CDS.2255. MetaNetX MNXR69727.
- 2-octadec-11-enoyl-sn-glycerol 3-phosphate + H2O → Glycerol 3-phosphate + 2 H+ + octadecenoate (n-C18:1) in the cytoplasm. Lysophospholipase L2 (2-acylglycerophosphotidate, n-C18:1) (EC 3.1.1.5), encoded by g.207204.CDS.196 or g.207204.CDS.202. MetaNetX MNXR69352.
- fa4coa,Anteiso-C15:0 CoA Anteisopentadecanoyl-CoA + Glycerol 3-phosphate + H+ → 1-anteisopentadecanoyl-sn-glycerol 3-phosphate (12-methyl-tetradecanoyl, anteiso-C15) + CoA in the cytoplasm. anteisopentadecanoyl-glycerol-3-phosphate O-acyltransferase (EC 2.3.1.15), encoded by g.207204.CDS.1847 or g.207204.CDS.384 or (g.207204.CDS.3765 and g.207204.CDS.2953). MetaNetX MNXR28666.
- 1-anteisopentadecanoyl-sn-glycerol 3-phosphate (12-methyl-tetradecanoyl, anteiso-C15) + fa4coa,Anteiso-C15:0 CoA Anteisopentadecanoyl-CoA → CoA + H+ + 1,2-dianteisopentadecanoyl-sn-glycerol 3-phosphate (12-methyl-tetradecanoyl, anteiso-C15) in the cytoplasm. anteisopentadecanoyl-1-acylglycerol-3-phosphate O-acyltransferase (EC 2.3.1.51), encoded by g.207204.CDS.2653 or g.207204.CDS.3684 or g.207204.CDS.2194 or g.207204.CDS.374. MetaNetX MNXR28675.
- CTP + H+ + 1,2-dianteisopentadecanoyl-sn-glycerol 3-phosphate (12-methyl-tetradecanoyl, anteiso-C15) → CDP-1,2-dianteisopentadecanoylglycerol (12-methyl-tetradecanoyl, anteiso-C15) + Diphosphate in the cytoplasm. anteisopentadecanoyl-phosphatidate cytidylyltransferase (EC 2.7.7.41), encoded by g.207204.CDS.553. MetaNetX MNXR80505.
- CDP-1,2-dianteisopentadecanoylglycerol (12-methyl-tetradecanoyl, anteiso-C15) + Glycerol 3-phosphate → CMP + H+ + Phosphatidylglycerophosphate (12-methyl-tetradecanoyl, anteiso-C15) in the cytoplasm. anteisopentadecanoyl-CDPdiacylglycerolsn-glycerol-3-phosphate 3-phosphatidyltransferase (EC 2.7.8.5), encoded by g.207204.CDS.879. MetaNetX MNXR28720.
- H2O + Phosphatidylglycerophosphate (12-methyl-tetradecanoyl, anteiso-C15) → Phosphatidylglycerol (12-methyl-tetradecanoyl, anteiso-C15) + phosphate in the cytoplasm. anteisopentadecanoyl-Phosphatidylglycerophosphate phosphohydrolase (EC 3.1.3.27), encoded by g.207204.CDS.2368. MetaNetX MNXR28726.
- CDP-1,2-dianteisopentadecanoylglycerol (12-methyl-tetradecanoyl, anteiso-C15) + L-serine → CMP + H+ + Phosphatidylserine (12-methyl-tetradecanoyl, anteiso-C15) in the cytoplasm. anteisopentadecanoyl-CDPdiacylglycerol-serine O-phosphatidyltransferase (EC 2.7.8.8), encoded by g.207204.CDS.686. MetaNetX MNXR28687.
- H+ + Phosphatidylserine (12-methyl-tetradecanoyl, anteiso-C15) → CO2 + Phosphatidylethanolamine (12-methyl-tetradecanoyl, anteiso-C15) in the cytoplasm. anteisopentadecanoyl-phosphatidylserine decarboxylase (EC 4.1.1.65), encoded by g.207204.CDS.729. MetaNetX MNXR28693.
- fa12coa,Anteiso-C17:0 CoA Anteisoheptadecanoyl-CoA + Glycerol 3-phosphate → 1-anteisoheptadecanoyl-sn-glycerol 3-phosphate (14-methyl-hexadecanoyl, anteiso-C17) + CoA in the cytoplasm. anteisoheptadecanoyl-glycerol-3-phosphate O-acyltransferase (EC 2.3.1.15), encoded by g.207204.CDS.1847 or g.207204.CDS.384 or (g.207204.CDS.3765 and g.207204.CDS.2953). MetaNetX MNXR28663.
- 1-anteisoheptadecanoyl-sn-glycerol 3-phosphate (14-methyl-hexadecanoyl, anteiso-C17) + fa12coa,Anteiso-C17:0 CoA Anteisoheptadecanoyl-CoA → CoA + 1,2-dianteisoheptadecanoyl-sn-glycerol 3-phosphate (14-methyl-hexadecanoyl, anteiso-C17) in the cytoplasm. anteisoheptadecanoyl-1-acylglycerol-3-phosphate O-acyltransferase (EC 2.3.1.51), encoded by g.207204.CDS.2653 or g.207204.CDS.3684 or g.207204.CDS.2194 or g.207204.CDS.374. MetaNetX MNXR28671.
- CTP + H+ + 1,2-dianteisoheptadecanoyl-sn-glycerol 3-phosphate (14-methyl-hexadecanoyl, anteiso-C17) → CDP-1,2-dianteisoheptadecanoylglycerol (14-methyl-hexadecanoyl, anteiso-C17) + Diphosphate in the cytoplasm. anteisoheptadecanoyl-phosphatidate cytidylyltransferase (EC 2.7.7.41), encoded by g.207204.CDS.553. MetaNetX MNXR80502.
- CDP-1,2-dianteisoheptadecanoylglycerol (14-methyl-hexadecanoyl, anteiso-C17) + Glycerol 3-phosphate → CMP + H+ + Phosphatidylglycerophosphate (14-methyl-hexadecanoyl, anteiso-C17) in the cytoplasm. anteisoheptadecanoyl-CDPdiacylglycerolsn-glycerol-3-phosphate 3-phosphatidyltransferase (EC 2.7.8.5), encoded by g.207204.CDS.879. MetaNetX MNXR28717.
- H2O + Phosphatidylglycerophosphate (14-methyl-hexadecanoyl, anteiso-C17) → Phosphatidylglycerol (14-methyl-hexadecanoyl, anteiso-C17) + phosphate in the cytoplasm. anteisoheptadecanoyl-Phosphatidylglycerophosphate phosphohydrolase (EC 3.1.3.27), encoded by g.207204.CDS.2368. MetaNetX MNXR28723.
- CDP-1,2-dianteisoheptadecanoylglycerol (14-methyl-hexadecanoyl, anteiso-C17) + L-serine → CMP + H+ + Phosphatidylserine (14-methyl-hexadecanoyl, anteiso-C17) in the cytoplasm. anteisoheptadecanoyl-CDPdiacylglycerol-serine O-phosphatidyltransferase (EC 2.7.8.8), encoded by g.207204.CDS.686. MetaNetX MNXR28684.
- H+ + Phosphatidylserine (14-methyl-hexadecanoyl, anteiso-C17) → CO2 + Phosphatidylethanolamine (14-methyl-hexadecanoyl, anteiso-C17) in the cytoplasm. anteisoheptadecanoyl-phosphatidylserine decarboxylase (EC 4.1.1.65), encoded by g.207204.CDS.729. MetaNetX MNXR28690.
- Glycerol 3-phosphate + H+ + fa1coa,Iso-C14:0 CoA Isotetradecanoyl-CoA → 1-isotetradecanoyl-sn-glycerol 3-phosphate (12-methyl-tridecanoyl, iso-C14) + CoA in the cytoplasm. isotetradecanoyl-glycerol-3-phosphate O-acyltransferase (EC 2.3.1.15), encoded by g.207204.CDS.1847 or g.207204.CDS.384 or (g.207204.CDS.3765 and g.207204.CDS.2953). MetaNetX MNXR28664.
- 1-isotetradecanoyl-sn-glycerol 3-phosphate (12-methyl-tridecanoyl, iso-C14) + fa1coa,Iso-C14:0 CoA Isotetradecanoyl-CoA → CoA + H+ + 1,2-diisotetradecanoyl-sn-glycerol 3-phosphate (12-methyl-tridecanoyl, iso-C14) in the cytoplasm. isotetradecanoyl-1-acylglycerol-3-phosphate O-acyltransferase (EC 2.3.1.51), encoded by g.207204.CDS.2194 or g.207204.CDS.374 or g.207204.CDS.2653 or g.207204.CDS.3684. MetaNetX MNXR28673.
- CTP + H+ + 1,2-diisotetradecanoyl-sn-glycerol 3-phosphate (12-methyl-tridecanoyl, iso-C14) → CDP-1,2-diisotetradecanoylglycerol (12-methyl-tridecanoyl, iso-C14) + Diphosphate in the cytoplasm. isotetradecanoyl-phosphatidate cytidylyltransferase (EC 2.7.7.41), encoded by g.207204.CDS.553. MetaNetX MNXR80503.
- CDP-1,2-diisotetradecanoylglycerol (12-methyl-tridecanoyl, iso-C14) + Glycerol 3-phosphate → CMP + H+ + Phosphatidylglycerophosphate (12-methyltridecanoyl, iso-C14) in the cytoplasm. isotetradecanoyl-CDPdiacylglycerolsn-glycerol-3-phosphate 3-phosphatidyltransferase (EC 2.7.8.5), encoded by g.207204.CDS.879. MetaNetX MNXR28718.
- H2O + Phosphatidylglycerophosphate (12-methyltridecanoyl, iso-C14) → Phosphatidylglycerol (12-methyltridecanoyl, iso-C14) + phosphate in the cytoplasm. isotetradecanoyl-Phosphatidylglycerophosphate phosphohydrolase (EC 3.1.3.27), encoded by g.207204.CDS.2368. MetaNetX MNXR28724.
- CDP-1,2-diisotetradecanoylglycerol (12-methyl-tridecanoyl, iso-C14) + L-serine → CMP + H+ + Phosphatidylserine (12-methyl-tridecanoyl, iso-C14) in the cytoplasm. isotetradecanoyl-CDPdiacylglycerol-serine O-phosphatidyltransferase (EC 2.7.8.8), encoded by g.207204.CDS.686. MetaNetX MNXR28685.
- H+ + Phosphatidylserine (12-methyl-tridecanoyl, iso-C14) → CO2 + Phosphatidylethanolamine (12-methyl-tridecanoyl, iso-C14) in the cytoplasm. isotetradecanoyl-phosphatidylserine decarboxylase (EC 4.1.1.65), encoded by g.207204.CDS.729. MetaNetX MNXR28691.
- Glycerol 3-phosphate + H+ + fa3coa,Iso-C15:0 CoA Isopentadecanoyl-CoA → 1-isopentadecanoyl-sn-glycerol 3-phosphate (13-methyl-tetradecanoyl, iso-C15) + CoA in the cytoplasm. isopentadecanoyl-glycerol-3-phosphate O-acyltransferase (EC 2.3.1.15), encoded by g.207204.CDS.1847 or g.207204.CDS.384 or (g.207204.CDS.3765 and g.207204.CDS.2953). MetaNetX MNXR28665.
- 1-isopentadecanoyl-sn-glycerol 3-phosphate (13-methyl-tetradecanoyl, iso-C15) + fa3coa,Iso-C15:0 CoA Isopentadecanoyl-CoA → CoA + H+ + 1,2-diisopentadecanoyl-sn-glycerol 3-phosphate (13-methyl-tetradecanoyl, iso-C15) in the cytoplasm. isopentadecanoyl-1-acylglycerol-3-phosphate O-acyltransferase (EC 2.3.1.51), encoded by g.207204.CDS.2194 or g.207204.CDS.374 or g.207204.CDS.2653 or g.207204.CDS.3684. MetaNetX MNXR28674.
- CTP + H+ + 1,2-diisopentadecanoyl-sn-glycerol 3-phosphate (13-methyl-tetradecanoyl, iso-C15) → CDP-1,2-diisopentadecanoylglycerol (13-methyl-tetradecanoyl, iso-C15) + Diphosphate in the cytoplasm. isopentadecanoyl-phosphatidate cytidylyltransferase (EC 2.7.7.41), encoded by g.207204.CDS.553. MetaNetX MNXR80504.
- CDP-1,2-diisopentadecanoylglycerol (13-methyl-tetradecanoyl, iso-C15) + Glycerol 3-phosphate → CMP + H+ + Phosphatidylglycerophosphate (13-methyltetradecanoyl, iso-C15) in the cytoplasm. isopentadecanoyl-CDPdiacylglycerolsn-glycerol-3-phosphate 3-phosphatidyltransferase (EC 2.7.8.5), encoded by g.207204.CDS.879. MetaNetX MNXR28719.
- H2O + Phosphatidylglycerophosphate (13-methyltetradecanoyl, iso-C15) → Phosphatidylglycerol (13-methyltetradecanoyl, iso-C15) + phosphate in the cytoplasm. isopentadecanoyl-Phosphatidylglycerophosphate phosphohydrolase (EC 3.1.3.27), encoded by g.207204.CDS.2368. MetaNetX MNXR28725.
- CDP-1,2-diisopentadecanoylglycerol (13-methyl-tetradecanoyl, iso-C15) + L-serine → CMP + H+ + Phosphatidylserine (13-methyl-tetradecanoyl, iso-C15) in the cytoplasm. isopentadecanoyl-CDPdiacylglycerol-serine O-phosphatidyltransferase (EC 2.7.8.8), encoded by g.207204.CDS.686. MetaNetX MNXR28686.
- H+ + Phosphatidylserine (13-methyl-tetradecanoyl, iso-C15) → CO2 + Phosphatidylethanolamine (13-methyl-tetradecanoyl, iso-C15) in the cytoplasm. isopentadecanoyl-phosphatidylserine decarboxylase (EC 4.1.1.65), encoded by g.207204.CDS.729. MetaNetX MNXR28692.
- Glycerol 3-phosphate + H+ + fa6coa,Iso-C16:0 CoA Isohexadecanoyl-CoA → 1-isohexadecanoyl-sn-glycerol 3-phosphate (14-methyl-pentadecanoyl, iso-C16) + CoA in the cytoplasm. isohexadecanoyl-glycerol-3-phosphate O-acyltransferase (EC 2.3.1.15), encoded by g.207204.CDS.1847 or g.207204.CDS.384 or (g.207204.CDS.3765 and g.207204.CDS.2953). MetaNetX MNXR28667.
- 1-isohexadecanoyl-sn-glycerol 3-phosphate (14-methyl-pentadecanoyl, iso-C16) + fa6coa,Iso-C16:0 CoA Isohexadecanoyl-CoA → CoA + H+ + 1,2-diisohexadecanoyl-sn-glycerol 3-phosphate (14-methyl-pentadecanoyl, iso-C16) in the cytoplasm. isohexadecanoyl-1-acylglycerol-3-phosphate O-acyltransferase (EC 2.3.1.51), encoded by g.207204.CDS.374 or g.207204.CDS.2194 or g.207204.CDS.3684 or g.207204.CDS.2653. MetaNetX MNXR28676.
- CTP + H+ + 1,2-diisohexadecanoyl-sn-glycerol 3-phosphate (14-methyl-pentadecanoyl, iso-C16) → CDP-1,2-diisohexadecanoylglycerol (14-methyl-pentadecanoyl, iso-C16) + Diphosphate in the cytoplasm. isohexadecanoyl-phosphatidate cytidylyltransferase (EC 2.7.7.41), encoded by g.207204.CDS.553. MetaNetX MNXR80506.
- CDP-1,2-diisohexadecanoylglycerol (14-methyl-pentadecanoyl, iso-C16) + Glycerol 3-phosphate → CMP + H+ + Phosphatidylglycerophosphate (14-methylpentadecanoyl, iso-C16) in the cytoplasm. isohexadecanoyl-CDPdiacylglycerolsn-glycerol-3-phosphate 3-phosphatidyltransferase (EC 2.7.8.5), encoded by g.207204.CDS.879. MetaNetX MNXR28721.
- H2O + Phosphatidylglycerophosphate (14-methylpentadecanoyl, iso-C16) → Phosphatidylglycerol (14-methylpentadecanoyl, iso-C16) + phosphate in the cytoplasm. isohexadecanoyl-Phosphatidylglycerophosphate phosphohydrolase (EC 3.1.3.27), encoded by g.207204.CDS.2368. MetaNetX MNXR28727.
- CDP-1,2-diisohexadecanoylglycerol (14-methyl-pentadecanoyl, iso-C16) + L-serine → CMP + H+ + Phosphatidylserine (14-methyl-pentadecanoyl, iso-C16) in the cytoplasm. isohexadecanoyl-CDPdiacylglycerol-serine O-phosphatidyltransferase (EC 2.7.8.8), encoded by g.207204.CDS.686. MetaNetX MNXR28688.
- H+ + Phosphatidylserine (14-methyl-pentadecanoyl, iso-C16) → CO2 + Phosphatidylethanolamine (14-methyl-pentadecanoyl, iso-C16) in the cytoplasm. isohexadecanoyl-phosphatidylserine decarboxylase (EC 4.1.1.65), encoded by g.207204.CDS.729. MetaNetX MNXR28694.
- Glycerol 3-phosphate + fa11coa, Iso-C17:0 CoA Isoheptadecanoyl-CoA → 1-isoheptadecanoyl-sn-glycerol 3-phosphate (15-methyl-hexadecanoyl, iso-C17) + CoA in the cytoplasm. isoheptadecanoyl-glycerol-3-phosphate O-acyltransferase (EC 2.3.1.15), encoded by g.207204.CDS.384 or g.207204.CDS.1847 or (g.207204.CDS.3765 and g.207204.CDS.2953). MetaNetX MNXR28662.
- 1-isoheptadecanoyl-sn-glycerol 3-phosphate (15-methyl-hexadecanoyl, iso-C17) + fa11coa, Iso-C17:0 CoA Isoheptadecanoyl-CoA → CoA + 1,2-diisoheptadecanoyl-sn-glycerol 3-phosphate (15-methyl-hexadecanoyl, iso-C17) in the cytoplasm. isoheptadecanoyl-1-acylglycerol-3-phosphate O-acyltransferase (EC 2.3.1.51), encoded by g.207204.CDS.3684 or g.207204.CDS.2653 or g.207204.CDS.374 or g.207204.CDS.2194. MetaNetX MNXR28672.
- CTP + H+ + 1,2-diisoheptadecanoyl-sn-glycerol 3-phosphate (15-methyl-hexadecanoyl, iso-C17) → CDP-1,2-diisoheptadecanoylglycerol (15-methyl-hexadecanoyl, iso-C17) + Diphosphate in the cytoplasm. isoheptadecanoyl-phosphatidate cytidylyltransferase (EC 2.7.7.41), encoded by g.207204.CDS.553. MetaNetX MNXR80501.
- CDP-1,2-diisoheptadecanoylglycerol (15-methyl-hexadecanoyl, iso-C17) + Glycerol 3-phosphate → CMP + H+ + Phosphatidylglycerophosphate (15-methyl-hexadecanoyl, iso-C17) in the cytoplasm. isoheptadecanoyl-CDPdiacylglycerolsn-glycerol-3-phosphate 3-phosphatidyltransferase (EC 2.7.8.5), encoded by g.207204.CDS.879. MetaNetX MNXR28716.
- H2O + Phosphatidylglycerophosphate (15-methyl-hexadecanoyl, iso-C17) → Phosphatidylglycerol (15-methyl-hexadecanoyl, iso-C17) + phosphate in the cytoplasm. isoheptadecanoyl-Phosphatidylglycerophosphate phosphohydrolase (EC 3.1.3.27), encoded by g.207204.CDS.2368. MetaNetX MNXR28722.
- CDP-1,2-diisoheptadecanoylglycerol (15-methyl-hexadecanoyl, iso-C17) + L-serine → CMP + H+ + Phosphatidylserine (15-methyl-hexadecanoyl, iso-C17) in the cytoplasm. isoheptadecanoyl-CDPdiacylglycerol-serine O-phosphatidyltransferase (EC 2.7.8.8), encoded by g.207204.CDS.686. MetaNetX MNXR28683.
- H+ + Phosphatidylserine (15-methyl-hexadecanoyl, iso-C17) → CO2 + Phosphatidylethanolamine (15-methyl-hexadecanoyl, iso-C17) in the cytoplasm. isoheptadecanoyl-phosphatidylserine decarboxylase (EC 4.1.1.65), encoded by g.207204.CDS.729. MetaNetX MNXR28689.
- Glycerol 3-phosphate + NAD+ ⇌ Dihydroxyacetone phosphate + H+ + NADH in the cytoplasm. Glycerol-3-Phosphate Dehydrogenase (NAD) (EC 1.1.1.94), encoded by g.207204.CDS.684 or g.207204.CDS.1472 or g.207204.CDS.684 or g.207204.CDS.1472. MetaNetX MNXR2438.
- Dihydroxyacetone phosphate + H2O → glycerone + phosphate in the cytoplasm. Alkaline Phosphatase (EC 3.1.3.1), encoded by g.207204.CDS.3101. MetaNetX MNXR662.
- Glycerol 3-phosphate + NADP+ → Dihydroxyacetone phosphate + H+ + NADPH in the cytoplasm. glycerol-3-phosphate dehydrogenase (NADP) (EC 1.1.1.94), encoded by g.207204.CDS.684 or g.207204.CDS.1472 or g.207204.CDS.1472 or g.207204.CDS.684. Rhea 11099; KEGG R00844; MetaNetX MNXR99877.
- FAD + Glycerol 3-phosphate → Dihydroxyacetone phosphate + FADH2 in the cytoplasm. glycerol 3 phosphate dehydrogenase FAD irreversible, encoded by g.207204.CDS.765.
- H2O + 1,2-dioctadec-11-enoyl-sn-glycerol 3-phosphate → 1-octadec-11-enoyl-sn-glycerol 3-phosphate + H+ + octadecenoate (n-C18:1) in the cytoplasm. Phospholipase A2 (phosphatidate, n-C18:1) (EC 3.1.1.4), encoded by g.207204.CDS.2255. MetaNetX MNXR69749.
- 1-octadec-11-enoyl-sn-glycerol 3-phosphate + H2O → Glycerol 3-phosphate + H+ + octadecenoate (n-C18:1) in the cytoplasm. Lysophospholipase L1 (2-acylglycerophosphotidate, n-C18:1) (EC 3.1.1.5), encoded by g.207204.CDS.196 or g.207204.CDS.202. MetaNetX MNXR69337.
- H2O + 1,2-dioctadecanoyl-sn-glycerol 3-phosphate → 1-octadecanoyl-sn-glycerol 3-phosphate + H+ + octadecanoate (n-C18:0) in the cytoplasm. Phospholipase A2 (phosphatidate, n-C18:0) (EC 3.1.1.4), encoded by g.207204.CDS.2255. MetaNetX MNXR83924.
- 1-octadecanoyl-sn-glycerol 3-phosphate + Octadecanoyl-ACP (n-C18:0ACP) → acyl carrier protein + 1,2-dioctadecanoyl-sn-glycerol 3-phosphate in the cytoplasm. 1-octadecanoyl-sn-glycerol 3-phosphate O-acyltransferase (n-C18:0) (EC 2.3.1.51), encoded by g.207204.CDS.374 or g.207204.CDS.2194 or g.207204.CDS.3684 or g.207204.CDS.2653. MetaNetX MNXR81586.
- 1-octadecanoyl-sn-glycerol 3-phosphate + H2O → Glycerol 3-phosphate + H+ + octadecanoate (n-C18:0) in the cytoplasm. Lysophospholipase L1 (2-acylglycerophosphotidate, n-C18:0) (EC 3.1.1.5), encoded by g.207204.CDS.196 or g.207204.CDS.202. MetaNetX MNXR69336.
- H2O + 1,2-dihexadec-9-enoyl-sn-glycerol 3-phosphate → 1-hexadec-9-enoyl-sn-glycerol 3-phosphate + H+ + Hexadecenoate (n-C16:1) in the cytoplasm. Phospholipase A2 (phosphatidate, n-C16:1) (EC 3.1.1.4), encoded by g.207204.CDS.2255. MetaNetX MNXR80403.
- 1-hexadec-9-enoyl-sn-glycerol 3-phosphate + H2O → Glycerol 3-phosphate + H+ + Hexadecenoate (n-C16:1) in the cytoplasm. Lysophospholipase L1 (2-acylglycerophosphotidate, n-C16:1) (EC 3.1.1.5), encoded by g.207204.CDS.202 or g.207204.CDS.196. MetaNetX MNXR80380.
- H2O + 1,2-dihexadecanoyl-sn-glycerol 3-phosphate → 1-hexadecanoyl-sn-glycerol 3-phosphate + H+ + Hexadecanoate (n-C16:0) in the cytoplasm. Phospholipase A2 (phosphatidate, n-C16:0) (EC 3.1.1.4), encoded by g.207204.CDS.2255. MetaNetX MNXR83923.
- 1-hexadecanoyl-sn-glycerol 3-phosphate + Palmitoyl-ACP (n-C16:0ACP) → acyl carrier protein + 1,2-dihexadecanoyl-sn-glycerol 3-phosphate in the cytoplasm. 1-hexadecanoyl-sn-glycerol 3-phosphate O-acyltransferase (n-C16:0) (EC 2.3.1.51), encoded by g.207204.CDS.3684 or g.207204.CDS.2653 or g.207204.CDS.374 or g.207204.CDS.2194. MetaNetX MNXR81583.
- 1-hexadecanoyl-sn-glycerol 3-phosphate + H2O → Glycerol 3-phosphate + H+ + Hexadecanoate (n-C16:0) in the cytoplasm. Lysophospholipase L1 (2-acylglycerophosphotidate, n-C16:0) (EC 3.1.1.5), encoded by g.207204.CDS.196 or g.207204.CDS.202. MetaNetX MNXR69334.
- H2O + phosphatidylethanolamine (ditetradec-7-enoyl, n-C14:1) → 1-Acyl-sn-glycero-3-phosphoethanolamine (n-C14:1) + H+ + tetradecenoate (n-C14:1) in the cytoplasm. Phospholipase A2 (phosphatidylethanolamine, n-C14:1) (EC 3.1.1.4), encoded by g.207204.CDS.2255. MetaNetX MNXR94257.
- 1-Acyl-sn-glycero-3-phosphoethanolamine (n-C14:1) + H2O → sn-Glycero-3-phosphoethanolamine + H+ + tetradecenoate (n-C14:1) in the cytoplasm. Lysophospholipase L1 (2-acylglycerophosphoethanolamine, n-C14:1) (EC 3.1.1.5), encoded by g.207204.CDS.202 or g.207204.CDS.196. MetaNetX MNXR94195.
- H2O + 1,2-ditetradec-7-enoyl-sn-glycerol 3-phosphate → 2-tetradec-7-enoyl-sn-glycerol 3-phosphate + tetradecenoate (n-C14:1) in the cytoplasm. Phospholipase A1 (phosphatidate, n-C14:1) (EC 3.1.1.32), encoded by g.207204.CDS.2255. MetaNetX MNXR69723.
- 2-tetradec-7-enoyl-sn-glycerol 3-phosphate + H2O → Glycerol 3-phosphate + 2 H+ + tetradecenoate (n-C14:1) in the cytoplasm. Lysophospholipase L2 (2-acylglycerophosphotidate, n-C14:1) (EC 3.1.1.5), encoded by g.207204.CDS.202 or g.207204.CDS.196. MetaNetX MNXR69349.
- H2O + 1,2-ditetradec-7-enoyl-sn-glycerol 3-phosphate → 1-tetradec-7-enoyl-sn-glycerol 3-phosphate + H+ + tetradecenoate (n-C14:1) in the cytoplasm. Phospholipase A2 (phosphatidate, n-C14:1) (EC 3.1.1.4), encoded by g.207204.CDS.2255. MetaNetX MNXR69745.
- 1-tetradec-7-enoyl-sn-glycerol 3-phosphate + H2O → Glycerol 3-phosphate + H+ + tetradecenoate (n-C14:1) in the cytoplasm. Lysophospholipase L1 (2-acylglycerophosphotidate, n-C14:1) (EC 3.1.1.5), encoded by g.207204.CDS.196 or g.207204.CDS.202. MetaNetX MNXR69333.
- H2O + 1,2-ditetradecanoyl-sn-glycerol 3-phosphate → 1-tetradecanoyl-sn-glycerol 3-phosphate + H+ + tetradecanoate (n-C14:0) in the cytoplasm. Phospholipase A2 (phosphatidate, n-C14:0) (EC 3.1.1.4), encoded by g.207204.CDS.2255. MetaNetX MNXR83922.
- 1-tetradecanoyl-sn-glycerol 3-phosphate + H2O → Glycerol 3-phosphate + H+ + tetradecanoate (n-C14:0) in the cytoplasm. Lysophospholipase L1 (2-acylglycerophosphotidate, n-C14:0) (EC 3.1.1.5), encoded by g.207204.CDS.202 or g.207204.CDS.196. MetaNetX MNXR3270.
- H2O + Phosphatidylglycerol (didodecanoyl, n-C12:0) → 1-Acyl-sn-glycero-3-phosphoglycerol (n-C12:0) + laurate + H+ in the cytoplasm. Phospholipase A2 (phosphatidylglycerol, n-C12:0) (EC 3.1.1.4), encoded by g.207204.CDS.2255. MetaNetX MNXR94260.
- 1-Acyl-sn-glycero-3-phosphoglycerol (n-C12:0) + H2O → laurate + Glycerophosphoglycerol + H+ in the cytoplasm. Lysophospholipase L1 (2-acylglycerophosphoglycerol, n-C12:0) (EC 3.1.1.5), encoded by g.207204.CDS.202 or g.207204.CDS.196. MetaNetX MNXR94197.
- CDP-1,2-didodecanoylglycerol + L-serine → CMP + H+ + phosphatidylserine (didodecanoyl, n-C12:0) in the cytoplasm. Phosphatidylserine syntase (n-C12:0) (EC 2.7.8.8), encoded by g.207204.CDS.686. MetaNetX MNXR69812.
- H+ + phosphatidylserine (didodecanoyl, n-C12:0) → CO2 + phosphatidylethanolamine (didodecanoyl, n-C12:0) in the cytoplasm. Phosphatidylserine decarboxylase (n-C12:0) (EC 4.1.1.65), encoded by g.207204.CDS.729. MetaNetX MNXR84034.
- H2O + phosphatidylethanolamine (didodecanoyl, n-C12:0) → 2-Acyl-sn-glycero-3-phosphoethanolamine (n-C12:0) + laurate + H+ in the cytoplasm. Phospholipase A1 (phosphatidylethanolamine, n-C12:0) (EC 3.1.1.32), encoded by g.207204.CDS.2255. MetaNetX MNXR94245.
- 2-Acyl-sn-glycero-3-phosphoethanolamine (n-C12:0) + H2O → laurate + sn-Glycero-3-phosphoethanolamine + H+ in the cytoplasm. Lysophospholipase L2 (2-acylglycerophosphoethanolamine, n-C12:0) (EC 3.1.1.5), encoded by g.207204.CDS.196 or g.207204.CDS.202. MetaNetX MNXR94217.
- H2O + phosphatidylethanolamine (didodecanoyl, n-C12:0) → 1-Acyl-sn-glycero-3-phosphoethanolamine (n-C12:0) + laurate + H+ in the cytoplasm. Phospholipase A2 (phosphatidylethanolamine, n-C12:0) (EC 3.1.1.4), encoded by g.207204.CDS.2255. MetaNetX MNXR94256.
- 1-Acyl-sn-glycero-3-phosphoethanolamine (n-C12:0) + H2O → laurate + sn-Glycero-3-phosphoethanolamine + H+ in the cytoplasm. Lysophospholipase L1 (2-acylglycerophosphoethanolamine, n-C12:0) (EC 3.1.1.5), encoded by g.207204.CDS.202 or g.207204.CDS.196. MetaNetX MNXR94194.
- H2O + 1,2-didodecanoyl-sn-glycerol 3-phosphate → 2-dodecanoyl-sn-glycerol 3-phosphate + laurate in the cytoplasm. Phospholipase A1 (phosphatidate, n-C12:0) (EC 3.1.1.32), encoded by g.207204.CDS.2255. MetaNetX MNXR69721.
- 2-dodecanoyl-sn-glycerol 3-phosphate + H2O → laurate + Glycerol 3-phosphate + 2 H+ in the cytoplasm. Lysophospholipase L2 (2-acylglycerophosphotidate, n-C12:0) (EC 3.1.1.5), encoded by g.207204.CDS.196 or g.207204.CDS.202. MetaNetX MNXR69347.
- H2O + 1,2-didodecanoyl-sn-glycerol 3-phosphate → 1-acyl-sn-glycerol 3-phosphate(2-) + laurate + H+ in the cytoplasm. Phospholipase A2 (phosphatidate, n-C12:0) (EC 3.1.1.4), encoded by g.207204.CDS.2255. MetaNetX MNXR69743.
- 1-acyl-sn-glycerol 3-phosphate(2-) + H2O → laurate + Glycerol 3-phosphate + H+ in the cytoplasm. Lysophospholipase L1 (2-acylglycerophosphotidate, n-C12:0) (EC 3.1.1.5), encoded by g.207204.CDS.196 or g.207204.CDS.202. MetaNetX MNXR3269.
- H2O + Phosphatidylglycerol (ditetradecanoyl, n-C14:0) → 2-Acyl-sn-glycero-3-phosphoglycerol (n-C14:0) + H+ + tetradecanoate (n-C14:0) in the cytoplasm. Phospholipase A1 (phosphatidylglycerol, n-C14:0) (EC 3.1.1.32), encoded by g.207204.CDS.2255. MetaNetX MNXR94250.
- 2-Acyl-sn-glycero-3-phosphoglycerol (n-C14:0) + H2O → Glycerophosphoglycerol + H+ + tetradecanoate (n-C14:0) in the cytoplasm. Lysophospholipase L2 (2-acylglycerophosphoglycerol, n-C14:0) (EC 3.1.1.5), encoded by g.207204.CDS.202 or g.207204.CDS.196. MetaNetX MNXR94222.
- H2O + Phosphatidylglycerol (ditetradecanoyl, n-C14:0) → 1-Acyl-sn-glycero-3-phosphoglycerol (n-C14:0) + H+ + tetradecanoate (n-C14:0) in the cytoplasm. Phospholipase A2 (phosphatidylglycerol, n-C14:0) (EC 3.1.1.4), encoded by g.207204.CDS.2255. MetaNetX MNXR94261.
- 1-Acyl-sn-glycero-3-phosphoglycerol (n-C14:0) + H2O → Glycerophosphoglycerol + H+ + tetradecanoate (n-C14:0) in the cytoplasm. Lysophospholipase L1 (2-acylglycerophosphoglycerol, n-C14:0) (EC 3.1.1.5), encoded by g.207204.CDS.202 or g.207204.CDS.196. MetaNetX MNXR94198.
- CDP-1,2-ditetradecanoylglycerol + L-serine → CMP + H+ + phosphatidylserine (ditetradecanoyl, n-C14:0) in the cytoplasm. Phosphatidylserine syntase (n-C14:0) (EC 2.7.8.8), encoded by g.207204.CDS.686. MetaNetX MNXR69813.
- H+ + phosphatidylserine (ditetradecanoyl, n-C14:0) → CO2 + phosphatidylethanolamine (ditetradecanoyl, n-C14:0) in the cytoplasm. Phosphatidylserine decarboxylase (n-C14:0) (EC 4.1.1.65), encoded by g.207204.CDS.729. MetaNetX MNXR69802.
- H2O + phosphatidylethanolamine (ditetradecanoyl, n-C14:0) → 2-Acyl-sn-glycero-3-phosphoethanolamine (n-C14:0) + H+ + tetradecanoate (n-C14:0) in the cytoplasm. Phospholipase A1 (phosphatidylethanolamine, n-C14:0) (EC 3.1.1.32), encoded by g.207204.CDS.2255. MetaNetX MNXR4313.
- 2-Acyl-sn-glycero-3-phosphoethanolamine (n-C14:0) + H2O → sn-Glycero-3-phosphoethanolamine + H+ + tetradecanoate (n-C14:0) in the cytoplasm. Lysophospholipase L2 (2-acylglycerophosphoethanolamine, n-C14:0) (EC 3.1.1.5), encoded by g.207204.CDS.202 or g.207204.CDS.196. MetaNetX MNXR3312.
- H2O + phosphatidylethanolamine (ditetradecanoyl, n-C14:0) → 1-Acyl-sn-glycero-3-phosphoethanolamine (n-C14:0) + H+ + tetradecanoate (n-C14:0) in the cytoplasm. Phospholipase A2 (phosphatidylethanolamine, n-C14:0) (EC 3.1.1.4), encoded by g.207204.CDS.2255. MetaNetX MNXR4335.
- 1-Acyl-sn-glycero-3-phosphoethanolamine (n-C14:0) + H2O → sn-Glycero-3-phosphoethanolamine + H+ + tetradecanoate (n-C14:0) in the cytoplasm. Lysophospholipase L1 (2-acylglycerophosphoethanolamine, n-C14:0) (EC 3.1.1.5), encoded by g.207204.CDS.202 or g.207204.CDS.196. MetaNetX MNXR3277.
- 1,2-Diacyl-sn-glycerol (didodecanoyl, n-C12:0) + ATP → ADP + H+ + 1,2-didodecanoyl-sn-glycerol 3-phosphate in the cytoplasm. diacylglycerol kinase (n-C12:0) (EC 2.7.1.107), encoded by g.207204.CDS.1390. MetaNetX MNXR94179.
- 1,2-Diacyl-sn-glycerol (ditetradecanoyl, n-C14:0) + ATP → ADP + H+ + 1,2-ditetradecanoyl-sn-glycerol 3-phosphate in the cytoplasm. diacylglycerol kinase (n-C14:0) (EC 2.7.1.107), encoded by g.207204.CDS.1390. MetaNetX MNXR94180.
- 1,2-Diacyl-sn-glycerol (ditetradec-7-enoyl, n-C14:1) + ATP → ADP + H+ + 1,2-ditetradec-7-enoyl-sn-glycerol 3-phosphate in the cytoplasm. diacylglycerol kinase (n-C14:1) (EC 2.7.1.107), encoded by g.207204.CDS.1390. MetaNetX MNXR94181.
- 1,2-Diacyl-sn-glycerol (dihexadecanoyl, n-C16:0) + ATP → ADP + H+ + 1,2-dihexadecanoyl-sn-glycerol 3-phosphate in the cytoplasm. diacylglycerol kinase (n-C16:0) (EC 2.7.1.107), encoded by g.207204.CDS.1390. MetaNetX MNXR82117.
- 1,2-Diacyl-sn-glycerol (dihexadec-9-enoyl, n-C16:1) + ATP → ADP + H+ + 1,2-dihexadec-9-enoyl-sn-glycerol 3-phosphate in the cytoplasm. diacylglycerol kinase (n-C16:1) (EC 2.7.1.107), encoded by g.207204.CDS.1390. MetaNetX MNXR94182.
- 1,2-Diacyl-sn-glycerol (dioctadecanoyl, n-C18:0) + ATP → ADP + H+ + 1,2-dioctadecanoyl-sn-glycerol 3-phosphate in the cytoplasm. diacylglycerol kinase (n-C18:0) (EC 2.7.1.107), encoded by g.207204.CDS.1390. MetaNetX MNXR94183.
- 1,2-Diacyl-sn-glycerol (dioctadec-11-enoyl, n-C18:1) + ATP → ADP + H+ + 1,2-dioctadec-11-enoyl-sn-glycerol 3-phosphate in the cytoplasm. diacylglycerol kinase (n-C18:1) (EC 2.7.1.107), encoded by g.207204.CDS.1390. MetaNetX MNXR94184.
- sn-Glycero-3-phosphocholine + H2O → Choline + Glycerol 3-phosphate + H+ in the cytoplasm. Glycerophosphodiester Phosphodiesterase (Glycerophosphocholine) (EC 3.1.4.2, 3.1.4.46), encoded by g.207204.CDS.1878 or g.207204.CDS.3384 or g.207204.CDS.3339. Rhea 16064; KEGG R01030; MetaNetX MNXR100410.
- 1,2-Dianteisoheptadecanoyl-sn-glycerol + ATP → ADP + H+ + 1,2-dianteisoheptadecanoyl-sn-glycerol 3-phosphate (14-methyl-hexadecanoyl, anteiso-C17) in the cytoplasm. anteisoheptadecanoyl-Diacylglycerol kinase (EC 2.7.1.107), encoded by g.207204.CDS.1390. MetaNetX MNXR28711.
- 1,2-Dianteisopentadecanoyl-sn-glycerol + ATP → ADP + H+ + 1,2-dianteisopentadecanoyl-sn-glycerol 3-phosphate (12-methyl-tetradecanoyl, anteiso-C15) in the cytoplasm. anteisopentadecanoyl-Diacylglycerol kinase (EC 2.7.1.107), encoded by g.207204.CDS.1390. MetaNetX MNXR28714.
- 1,2-Diisoheptadecanoyl-sn-glycerol + ATP → ADP + H+ + 1,2-diisoheptadecanoyl-sn-glycerol 3-phosphate (15-methyl-hexadecanoyl, iso-C17) in the cytoplasm. isoheptadecanoyl-Diacylglycerol kinase (EC 2.7.1.107), encoded by g.207204.CDS.1390. MetaNetX MNXR28710.
- 1,2-Diisohexadecanoyl-sn-glycerol + ATP → ADP + H+ + 1,2-diisohexadecanoyl-sn-glycerol 3-phosphate (14-methyl-pentadecanoyl, iso-C16) in the cytoplasm. isohexadecanoyl-Diacylglycerol kinase (EC 2.7.1.107), encoded by g.207204.CDS.1390. MetaNetX MNXR28715.
- 1,2-Diisopentadecanoyl-sn-glycerol + ATP → ADP + H+ + 1,2-diisopentadecanoyl-sn-glycerol 3-phosphate (13-methyl-tetradecanoyl, iso-C15) in the cytoplasm. isopentadecanoyl-Diacylglycerol kinase (EC 2.7.1.107), encoded by g.207204.CDS.1390. MetaNetX MNXR28713.
- 1,2-Diisotetradecanoyl-sn-glycerol + ATP → ADP + H+ + 1,2-diisotetradecanoyl-sn-glycerol 3-phosphate (12-methyl-tridecanoyl, iso-C14) in the cytoplasm. isotetradecanoyl-Diacylglycerol kinase (EC 2.7.1.107), encoded by g.207204.CDS.1390. MetaNetX MNXR28712.
- 2-Acyl-sn-glycero-3-phosphoethanolamine (n-C18:0) + H2O → sn-Glycero-3-phosphoethanolamine + H+ + octadecanoate (n-C18:0) in the cytoplasm. Lysophospholipase L2 (2-acylglycerophosphoethanolamine, n-C18:0) (EC 3.1.1.5), encoded by g.207204.CDS.196 or g.207204.CDS.202. MetaNetX MNXR69371.
- CTP + O-phosphonatoethanaminium(1-) + H+ → CDP-ethanolamine(1-) + Diphosphate in the cytoplasm. Phosphoethanolamine Cytidyltransferase (EC 2.7.7.14), encoded by g.207204.CDS.1435. Rhea 24595; KEGG R02038; MetaNetX MNXR102498.

Subsystem: Glycerophospholipid metabolism